One subsystem of EMBL GEMs Azospirillum lipoferum R1C, a genome-scale metabolic model of Azospirillum lipoferum R1C: 90 reactions and 65 genes.
The model file names no subsystems; reactions are grouped by the subsystem or pathway that their identifiers have in BiGG, VMH, KEGG or MetaCyc, so a group may be only a fragment of its pathway.

- AMP + ATP ⇌ 2 ADP in the cytosol. Adenylate kinase (EC 2.7.4.3), encoded by WP_085555115.1.
- AMP + GTP ⇌ ADP + GDP in the cytosol. Adentylate kinase (GTP) (EC 2.7.4.4), encoded by WP_085555115.1.
- ATP → CAMP + Diphosphate in the cytosol. Adenylate cyclase (EC 4.6.1.1), encoded by WP_085557312.1 or WP_085557688.1 or (WP_085552187.1 and WP_085557263.1).
- CAMP + H2O → AMP + H+ in the cytosol. 3',5'-cyclic-nucleotide phosphodiesterase (EC 3.1.4.53), encoded by WP_085553672.1 or WP_085556140.1 or WP_085556608.1.
- AMP + H2O → Adenine + Alpha-D-Ribose 5-phosphate in the cytosol. AMP nucleosidase (EC 3.2.2.4), encoded by WP_085556446.1.
- Adenine + H+ + H2O → Hypoxanthine + Ammonium in the cytosol. Adenine deaminase (EC 3.5.4.2), encoded by WP_085552606.1.
- H2O + Hypoxanthine + NAD+ → H+ + NADH + Xanthine in the cytosol. Hypoxanthine dehydrogenase (EC 1.17.1.4), encoded by WP_085556759.1 or WP_085556760.1 or (WP_085552317.1 and WP_085552318.1).
- Phosphate + Xanthosine ⇌ Alpha-D-Ribose 1-phosphate + Xanthine in the cytosol. Purine-nucleoside phosphorylase (Xanthosine) (EC 2.4.2.1), encoded by WP_085556907.1.
- Adenosine + Phosphate ⇌ Adenine + Alpha-D-Ribose 1-phosphate in the cytosol. Purine-nucleoside phosphorylase (Adenosine) (EC 2.4.2.1), encoded by WP_085556907.1.
- Adenine + 5-Phospho-alpha-D-ribose 1-diphosphate → AMP + Diphosphate in the cytosol. Adenine phosphoribosyltransferase (EC 2.4.2.8), encoded by WP_085553389.1.
- Deoxyadenosine + Phosphate ⇌ 2-Deoxy-D-ribose 1-phosphate + Adenine in the cytosol. Purine-nucleoside phosphorylase (Deoxyadenosine) (EC 2.4.2.1), encoded by WP_085556907.1.
- Deoxyuridine + Phosphate ⇌ 2-Deoxy-D-ribose 1-phosphate + Uracil in the cytosol. Deoxyuridine phosphorylase (EC 2.4.2.4), encoded by WP_085554106.1 or WP_085556905.1.
- Deoxyguanosine + Phosphate ⇌ 2-Deoxy-D-ribose 1-phosphate + Guanine in the cytosol. Purine-nucleoside phosphorylase (Deoxyguanosine) (EC 2.4.2.4), encoded by WP_085556907.1.
- Deoxyinosine + Phosphate ⇌ 2-Deoxy-D-ribose 1-phosphate + Hypoxanthine in the cytosol. Purine-nucleoside phosphorylase (Deoxyinosine) (EC 2.4.2.4), encoded by WP_085556907.1.
- Phosphate + Thymidine ⇌ 2-Deoxy-D-ribose 1-phosphate + Thymine in the cytosol. Thymidine phosphorylase (EC 2.4.2.4), encoded by WP_085554106.1 or WP_085556905.1.
- Hypoxanthine + 5-Phospho-alpha-D-ribose 1-diphosphate → IMP + Diphosphate in the cytosol. Hypoxanthine phosphoribosyltransferase (Hypoxanthine) (EC 2.4.2.8), encoded by WP_085555643.1.
- H2O + IMP → Inosine + Phosphate in the cytosol. 5'-nucleotidase (IMP) (EC 3.1.3.5), encoded by WP_085556794.1.
- Inosine + Phosphate ⇌ Hypoxanthine + Alpha-D-Ribose 1-phosphate in the cytosol. Purine-nucleoside phosphorylase (Inosine) (EC 2.4.2.15), encoded by WP_085556907.1.
- Guanosine + Phosphate ⇌ Guanine + Alpha-D-Ribose 1-phosphate in the cytosol. Purine-nucleoside phosphorylase (Guanosine) (EC 2.4.2.15), encoded by WP_085556907.1.
- Guanine + H+ + H2O → Ammonium + Xanthine in the cytosol. Guanine deaminase (EC 3.5.4.3), encoded by WP_085557700.1.
- H2O + NAD+ + Xanthine → H+ + NADH + Urate in the cytosol. Xanthine dehydrogenase (EC 1.17.1.4), encoded by WP_085556759.1 or WP_085556760.1 or (WP_085552317.1 and WP_085552318.1).
- 5-Phospho-alpha-D-ribose 1-diphosphate + Xanthine → Diphosphate + Xanthosine 5'-phosphate in the cytosol. Xanthine phosphoribosyltransferase (EC 2.4.2.8), encoded by WP_085555643.1.
- H2O + Xanthosine 5'-phosphate → Phosphate + Xanthosine in the cytosol. 5'-nucleotidase (XMP) (EC 3.1.3.5), encoded by WP_085556794.1.
- Guanine + 5-Phospho-alpha-D-ribose 1-diphosphate → GMP + Diphosphate in the cytosol. Guanine phosphoribosyltransferase (EC 2.4.2.8), encoded by WP_085553389.1 or WP_085555643.1.
- ATP + GMP ⇌ ADP + GDP in the cytosol. Guanylate kinase (GMP:ATP) (EC 2.7.4.8), encoded by WP_085557368.1.
- GMP + H2O → Guanosine + Phosphate in the cytosol. 5'-nucleotidase (GMP) (EC 3.1.3.5), encoded by WP_085556794.1.
- Phosphate + Uridine ⇌ Alpha-D-Ribose 1-phosphate + Uracil in the cytosol. Pyrimidine-nucleoside phosphorylase (uracil) (EC 2.4.2.3), no gene assigned.
- 5-Phospho-alpha-D-ribose 1-diphosphate + Uracil → Diphosphate + UMP in the cytosol. Uracil phosphoribosyltransferase (EC 2.4.2.9), encoded by WP_085555822.1.
- H2O + UMP → Phosphate + Uridine in the cytosol. 5'-nucleotidase (UMP) (EC 3.1.3.5), encoded by WP_085555293.1 or WP_085556794.1.
- ATP + UMP ⇌ ADP + UDP in the cytosol. UMP kinase (EC 2.7.4.4), encoded by WP_085553116.1 or WP_085553117.1 or WP_085556852.1 or WP_085557290.1.
- ATP + H+ + H2O → ITP + Ammonium in the cytosol. ATP amine hydrolysis (spontaneous) (EC 3.5.4.18), spontaneous (no gene).
- AMP + ITP ⇌ ADP + IDP in the cytosol. Adentylate kinase (ITP), encoded by WP_085555115.1.
- H2O + ITP → H+ + IMP + Diphosphate in the cytosol. Nucleoside triphosphate pyrophosphorylase (itp) (EC 3.6.1.8), encoded by WP_085555527.1.
- Cytosine + H+ + H2O → Ammonium + Uracil in the cytosol. Cytosine deaminase (EC 3.5.4.1), encoded by WP_085556467.1 or WP_085557896.1.
- ATP + CMP ⇌ ADP + CDP in the cytosol. Cytidylate kinase (CMP) (EC 2.7.4.25), encoded by WP_085557290.1.
- ATP + CDP ⇌ ADP + CTP in the cytosol. Nucleoside-diphosphate kinase (ATP:CDP) (EC 2.7.4.6), encoded by WP_085556543.1.
- CTP + H2O → CMP + H+ + Diphosphate in the cytosol. Nucleoside triphosphate pyrophosphorylase (ctp) (EC 3.6.1.8), encoded by WP_085555727.1 or WP_085556772.1.
- CDP + H+ + Phosphoenolpyruvate → CTP + Pyruvate in the cytosol. Pyruvate kinase(4) (EC 2.7.1.40), encoded by WP_085557591.1.
- CDP + Reduced thioredoxin → DCDP + H2O + Oxidized thioredoxin in the cytosol. Ribonucleoside-diphosphate reductase (CDP) (EC 1.17.4.1), encoded by WP_085555186.1 or WP_085555266.1 or WP_085555446.1.
- ATP + DCMP ⇌ ADP + DCDP in the cytosol. Cytidylate kinase (dCMP) (EC 2.7.4.25), encoded by WP_085557290.1.
- ATP + DCDP ⇌ ADP + DCTP in the cytosol. Nucleoside-diphosphate kinase (ATP:dCDP) (EC 2.7.4.6), encoded by WP_085556543.1.
- DCTP + H+ + H2O → DUTP + Ammonium in the cytosol. DCTP deaminase (EC 3.5.4.13), encoded by WP_085556024.1.
- DUTP + H2O → DUMP + H+ + Diphosphate in the cytosol. DUTP diphosphatase (EC 3.6.1.23), encoded by WP_085555456.1.
- DUMP + H2O → Deoxyuridine + Phosphate in the cytosol. 5'-nucleotidase (dUMP) (EC 3.1.3.89), encoded by WP_085555293.1 or WP_085556794.1.
- ATP + Deoxyuridine → ADP + DUMP + H+ in the cytosol. Deoxyuridine kinase (ATP:Deoxyuridine) (EC 2.7.1.21), encoded by WP_085553529.1.
- DUMP + 5,10-Methylenetetrahydrofolate → 7,8-Dihydrofolate + DTMP in the cytosol. Thymidylate synthase (EC 2.1.1.45), encoded by WP_085557864.1.
- ATP + DTMP ⇌ ADP + DTDP in the cytosol. DTMP kinase (EC 2.7.4.9), encoded by WP_085556811.1.
- ATP + DTDP ⇌ ADP + DTTP in the cytosol. Nucleoside-diphosphate kinase (ATP:dTDP) (EC 2.7.4.6), encoded by WP_085556543.1.
- DTTP + H2O → DTMP + H+ + Diphosphate in the cytosol. Nucleoside triphosphate pyrophosphorylase (dttp) (EC 3.6.1.19), encoded by WP_085556772.1.
- DTMP + H2O → Phosphate + Thymidine in the cytosol. 5'-nucleotidase (dTMP) (EC 3.1.3.89), encoded by WP_085555293.1 or WP_085556794.1.
- ATP + Thymidine → ADP + DTMP + H+ in the cytosol. Thymidine kinase (ATP:thymidine) (EC 2.7.1.21), encoded by WP_085553529.1.
- ATP + DUMP ⇌ ADP + DUDP in the cytosol. Uridylate kinase (dUMP) (EC 2.7.4.9), encoded by WP_085553116.1.
- ATP + DUDP ⇌ ADP + DUTP in the cytosol. Nucleoside-diphosphate kinase (ATP:dUDP) (EC 2.7.4.6), encoded by WP_085556543.1.
- DCTP + H2O → DCMP + H+ + Diphosphate in the cytosol. Nucleoside triphosphate pyrophosphorylase (dctp) (EC 3.6.1.65), encoded by WP_085555727.1 or WP_085556772.1.
- DCMP + H2O → Deoxycytidine + Phosphate in the cytosol. 5'-nucleotidase (dCMP) (EC 3.1.3.89), encoded by WP_085556794.1.
- Deoxycytidine + H+ + H2O → Deoxyuridine + Ammonium in the cytosol. Deoxycytidine deaminase (EC 3.5.4.5), encoded by WP_085556908.1.
- 2 GTP → 2 Diphosphate + Cyclic diguanosine monophosphate in the cytosol. Diguanylate cyclase, encoded by WP_085553315.1 or WP_085554428.1 or WP_085554583.1 or WP_085554959.1 or WP_085555076.1 or WP_085555569.1 or WP_085555658.1 or WP_085556272.1 or WP_085556274.1 or WP_085557030.1 or WP_085557076.1 or WP_085557113.1 or WP_085557175.1 or WP_085558089.1 or WP_085558099.1.
- GTP + 2 H2O → GMP + 2 H+ + 2 Phosphate in the cytosol. GTP diphosphohydrolase (EC 3.6.1.5), encoded by WP_085557047.1.
- GTP + H+ + H2O → Ammonium + XTP in the cytosol. GTP amine hydrolysis (spontaneous), spontaneous (no gene).
- H2O + XTP → H+ + Diphosphate + Xanthosine 5'-phosphate in the cytosol. Nucleoside triphosphate pyrophosphorylase (xtp) (EC 3.6.1.66), encoded by WP_085555527.1.
- H2O + 5-Phosphoguanylyl(3->5)guanosine → 2 GMP + H+ in the cytosol. Linear diguanylate phosphodiesterase, no gene assigned.
- ATP + GDP ⇌ ADP + GTP in the cytosol. Nucleoside-diphosphate kinase (ATP:GDP) (EC 2.7.4.6), encoded by WP_085556543.1.
- ATP + UDP ⇌ ADP + UTP in the cytosol. Nucleoside-diphosphate kinase (ATP:UDP) (EC 2.7.4.6), encoded by WP_085556543.1.
- H2O + UTP → H+ + Diphosphate + UMP in the cytosol. Nucleoside triphosphate pyrophosphorylase (utp) (EC 3.6.1.8), encoded by WP_085556772.1.
- ATP + H+ + Nicotinate D-ribonucleotide ⇌ Deamino-NAD+ + Diphosphate in the cytosol. Nicotinate-nucleotide adenylyltransferase (EC 2.7.7.18), encoded by WP_085555243.1.
- CMP + H2O → Cytidine + Phosphate in the cytosol. 5'-nucleotidase (CMP) (EC 3.1.3.91), encoded by WP_085556794.1.
- Cytidine + H+ + H2O → Ammonium + Uridine in the cytosol. Cytidine deaminase (EC 3.5.4.5), encoded by WP_085556908.1.
- AMP + H2O → Adenosine + Phosphate in the cytosol. 5'-nucleotidase (AMP) (EC 3.1.3.5), encoded by WP_085556794.1.
- Adenosine + H+ + H2O → Inosine + Ammonium in the cytosol. Adenosine deaminase (EC 3.5.4.4), encoded by WP_085555354.1.
- Adenosine + ATP → ADP + AMP + H+ in the cytosol. Adenosine kinase (EC 2.7.1.74), encoded by WP_085555115.1 or WP_085555514.1.
- GTP + H2O → GMP + H+ + Diphosphate in the cytosol. Nucleoside triphosphate pyrophosphorylase (gtp) (EC 3.6.1.8), encoded by WP_085555727.1 or WP_085556772.1.
- ATP + H2O → AMP + H+ + Diphosphate in the cytosol. Nucleoside triphosphate pyrophosphorylase (atp) (EC 3.6.1.8), encoded by WP_085556772.1.
- H+ + Phosphoenolpyruvate + UDP → Pyruvate + UTP in the cytosol. Pyruvate kinase(2) (EC 2.7.1.40), encoded by WP_085557591.1.
- GDP + H+ + Phosphoenolpyruvate → GTP + Pyruvate in the cytosol. Pyruvate kinase(3) (EC 2.7.1.40), encoded by WP_085557591.1.
- ADP + Reduced thioredoxin → DADP + H2O + Oxidized thioredoxin in the cytosol. Ribonucleoside-diphosphate reductase (ADP) (EC 1.17.4.1), encoded by WP_085555186.1 or WP_085555266.1 or WP_085555446.1.
- ATP + DAMP ⇌ ADP + DADP in the cytosol. Deoxyadenylate kinase (EC 2.7.4.3), encoded by WP_085555115.1 or WP_085557728.1.
- ATP + DADP ⇌ ADP + DATP in the cytosol. Nucleoside-diphosphate kinase (ATP:dADP) (EC 2.7.4.6), encoded by WP_085556543.1.
- DATP + H+ + H2O → DITP + Ammonium in the cytosol. DATP amine hydrolysis (spontaneous), spontaneous (no gene).
- DITP + H2O → DIMP + H+ + Diphosphate in the cytosol. Nucleoside triphosphate pyrophosphorylase (ditp) (EC 3.6.1.66), encoded by WP_085555527.1.
- DIMP + H2O → Deoxyinosine + Phosphate in the cytosol. 5'-nucleotidase (dIMP), encoded by WP_085556794.1.
- DATP + H2O → DAMP + H+ + Diphosphate in the cytosol. Nucleoside triphosphate pyrophosphorylase (datp) (EC 3.6.1.19), encoded by WP_085556772.1.
- DAMP + H2O → Deoxyadenosine + Phosphate in the cytosol. 5'-nucleotidase (dAMP) (EC 3.1.3.89), encoded by WP_085556794.1.
- Deoxyadenosine + H+ + H2O → Deoxyinosine + Ammonium in the cytosol. Deoxyadenosine deaminase (EC 3.5.4.4), encoded by WP_085555354.1.
- GDP + Reduced thioredoxin → DGDP + H2O + Oxidized thioredoxin in the cytosol. Ribonucleoside-diphosphate reductase (GDP) (EC 1.17.4.1), encoded by WP_085555186.1 or WP_085555266.1 or WP_085555446.1.
- ATP + DGMP ⇌ ADP + DGDP in the cytosol. Deoxyguanylate kinase (dGMP:ATP) (EC 2.7.4.8), encoded by WP_085557368.1.
- ATP + DGDP ⇌ ADP + DGTP in the cytosol. Nucleoside-diphosphate kinase (ATP:dGDP) (EC 2.7.4.6), encoded by WP_085556543.1.
- DGTP + H2O → DGMP + H+ + Diphosphate in the cytosol. Nucleoside triphosphate pyrophosphorylase (dgtp) (EC 3.6.1.19), encoded by WP_085555727.1 or WP_085556772.1.
- DGMP + H2O → Deoxyguanosine + Phosphate in the cytosol. 5'-nucleotidase (dGMP) (EC 3.1.3.89), encoded by WP_085556794.1.
- DGTP + H2O → Deoxyguanosine + Inorganic triphosphate in the cytosol. Nucleoside triphosphate tripolyhydrolase (EC 3.1.5.1), encoded by WP_085556478.1.
- Reduced thioredoxin + UDP → DUDP + H2O + Oxidized thioredoxin in the cytosol. Ribonucleoside-diphosphate reductase (UDP) (EC 1.17.4.1), encoded by WP_085555186.1 or WP_085555266.1 or WP_085555446.1.

Genes: WP_085555354.1, WP_085552606.1, WP_085555115.1, WP_085557312.1, WP_085557688.1, WP_085552187.1, WP_085557263.1, WP_085555514.1, WP_085553389.1, WP_085556446.1, WP_085556467.1, WP_085557896.1, WP_085556908.1, WP_085557290.1, WP_085557728.1, WP_085556024.1, WP_085557368.1, WP_085553315.1, WP_085554428.1, WP_085554583.1, WP_085554959.1, WP_085555076.1, WP_085555569.1, WP_085555658.1, WP_085556272.1, WP_085556274.1, WP_085557030.1, WP_085557076.1, WP_085557113.1, WP_085557175.1, WP_085558089.1, WP_085558099.1, WP_085556811.1, WP_085553529.1, WP_085554106.1, WP_085556905.1, WP_085555456.1, WP_085557047.1, WP_085557700.1, WP_085555643.1, WP_085556759.1, WP_085556760.1, WP_085552317.1, WP_085552318.1, WP_085556543.1, WP_085555243.1, WP_085555293.1, WP_085556794.1, WP_085555727.1, WP_085556772.1, WP_085555527.1, WP_085556478.1, WP_085553672.1, WP_085556140.1, WP_085556608.1, WP_085556907.1, WP_085557591.1, WP_085555186.1, WP_085555266.1, WP_085555446.1, WP_085557864.1, WP_085553116.1, WP_085553117.1, WP_085556852.1, WP_085555822.1

Subsystem: Nucleotide Salvage Pathway